L-ascorbate biosynthesis in Streptomyces arboris

Class: Cofactor biosynthesis. Proteins placed by automatic annotation (unreviewed entries).

Other members. Genes: F5983_13805 (A0A5N5EPZ3)
